# RNA processing > RNA surveillance > mRNA deadenylation-dependent decay > exoribonuclease (SOV)

Organism: Dioscorea dumetorum
Source: MapMan bin assignment (PLAZA 5.0)

Genes assigned to this bin (1):
- DDU049G0350

Identifier: 16.4.2.7
Parent bin: RNA processing > RNA surveillance > mRNA deadenylation-dependent decay
